Lipopolysaccharide biosynthesis in Nitrincola tibetensis

Class: Bacterial outer membrane biogenesis. Proteins placed by automatic annotation (unreviewed entries).

Member: 3-deoxy-8-phosphooctulonate synthase (EC 2.5.1.55). Genes: kdsA (DN062_02915, A0A364NQR3)
  D-arabinose 5-phosphate + phosphoenolpyruvate + H2O = 3-deoxy-alpha-D-manno-2-octulosonate-8-phosphate + phosphate [RHEA:14053]
Member: Kdo2-lipid IVA acyltransferase (EC 2.3.1.241). Genes: lpxL (DN062_04655, A0A364NPT1)
  an alpha-Kdo-(2->4)-alpha-Kdo-(2->6)-lipid IVA + a fatty acyl-[ACP] = an alpha-Kdo-(2->4)-alpha-Kdo-(2->6)-(acyl)-lipid IVA + holo-[ACP] [RHEA:69396]
